# beta-Alanine metabolism - Gavialis gangeticus (Gharial)
KEGG pathway ggn00410
Organism: Gavialis gangeticus (Gharial) (Eukaryotes > Animals > Reptiles > Crocodylia)
Projected from a reference pathway through KEGG orthologs, so not all of it need apply to this organism.
Class: Metabolism > Metabolism of other amino acids

[Pyrimidine degradation, uracil => beta-alanine, thymine => 3-aminoisobutanoate (module M00046, complete in this genome)]
1) Uracil <=> 5,6-Dihydrouracil. 5,6-Dihydrouracil + NADP+ <=> Uracil + NADPH + H+ (R00978, EC 1.3.1.2). Catalysed by dihydropyrimidine dehydrogenase (NADP+): DPYD (109286864).
2) 5,6-Dihydrouracil <=> 3-Ureidopropionate. 5,6-Dihydrouracil + H2O <=> 3-Ureidopropionate (R02269, EC 3.5.2.2). Catalysed by dihydropyrimidinase: DPYS (109305125).
3) 3-Ureidopropionate <=> beta-Alanine. 3-Ureidopropionate + H2O <=> beta-Alanine + CO2 + Ammonia (R00905, EC 3.5.1.6). Catalysed by beta-ureidopropionase: UPB1 (109290229).
4) New starting compound: Thymine => (R)-5,6-Dihydrothymine. (R)-5,6-Dihydrothymine + NADP+ <=> Thymine + NADPH + H+ (R01415, EC 1.3.1.2). Catalysed by dihydropyrimidine dehydrogenase (NADP+): DPYD.
5) (R)-5,6-Dihydrothymine => (R)-3-Ureidoisobutyrate. (R)-5,6-Dihydrothymine + H2O <=> (R)-3-Ureidoisobutyrate (R03055, EC 3.5.2.2). Catalysed by dihydropyrimidinase: DPYS.
6) (R)-3-Ureidoisobutyrate => (R)-3-Amino-2-methylpropanoate. (R)-3-Ureidoisobutyrate + H2O <=> (R)-3-Amino-2-methylpropanoate + CO2 + Ammonia (R04666, EC 3.5.1.6). Catalysed by beta-ureidopropionase: UPB1.

[Malonate semialdehyde pathway, propanoyl-CoA => acetyl-CoA (module M00013, partly present)]
1) Propanoyl-CoA <=> Propenoyl-CoA. Electron-transferring flavoprotein + Propanoyl-CoA <=> Reduced electron-transferring flavoprotein + Propenoyl-CoA (R04432, EC 1.3.8.1). Catalysed by butyryl-CoA dehydrogenase: ACADS (109290226). Alternatively: Propanoyl-CoA + Oxygen <=> Propenoyl-CoA + Hydrogen peroxide (R12356, EC 1.3.3.6). Catalysed by acyl-CoA oxidase: ACOX1 (109287896), 109303775, ACOX3 (109303776).
2) Propenoyl-CoA <=> 3-Hydroxypropionyl-CoA. 3-Hydroxypropionyl-CoA <=> Propenoyl-CoA + H2O (R03045, EC 4.2.1.17). Catalysed by enoyl-CoA hydratase / 3-hydroxyacyl-CoA dehydrogenase / 3,2-trans-enoyl-CoA isomerase: EHHADH (109287805); enoyl-CoA hydratase / long-chain 3-hydroxyacyl-CoA dehydrogenase: HADHA (109300077).
3) 3-Hydroxypropionyl-CoA <=> 3-Hydroxypropanoate. 3-Hydroxypropanoate + CoA <=> 3-Hydroxypropionyl-CoA + H2O (R03158, EC 3.1.2.4). Catalysed by 3-hydroxyisobutyryl-CoA hydrolase: HIBCH (109301845).
4) 3-Hydroxypropanoate <=> 3-Oxopropanoate. Reaction R01608. No gene is listed for this step.
5) 3-Oxopropanoate => Acetyl-CoA. 3-Oxopropanoate + CoA + NAD+ <=> Acetyl-CoA + CO2 + NADH + H+ (R00705, EC 1.2.1.18, 1.2.1.27). Catalysed by malonate-semialdehyde dehydrogenase (acetylating) / methylmalonate-semialdehyde dehydrogenase: ALDH6A1 (109298636). Alternatively: 3-Oxopropanoate + CoA + NADP+ <=> Acetyl-CoA + CO2 + NADPH + H+ (R00706, EC 1.2.1.18). Catalysed by malonate-semialdehyde dehydrogenase (acetylating) / methylmalonate-semialdehyde dehydrogenase: ALDH6A1.

[Further reactions]
- beta-Alanine <=> 3-Oxopropanoate. beta-Alanine + 2-Oxoglutarate <=> 3-Oxopropanoate + L-Glutamate (R00908, EC 2.6.1.19). Catalysed by 4-aminobutyrate aminotransferase / (S)-3-amino-2-methylpropionate transaminase: ABAT (109290753).
- Carnosine => beta-Alanine + L-Histidine. Carnosine + H2O <=> beta-Alanine + L-Histidine (R01166, EC 3.4.13.18, 3.4.13.20). Catalysed by beta-Ala-His dipeptidase: CNDP1 (109302670); cytosolic nonspecific dipeptidase: CNDP2 (109302685).
- beta-Alanyl-N(pi)-methyl-L-histidine => beta-Alanine. beta-Alanyl-N(pi)-methyl-L-histidine + H2O <=> beta-Alanine + N(pi)-Methyl-L-histidine (R03288, EC 3.4.13.20). Catalysed by beta-Ala-His dipeptidase: CNDP1.
- L-Aspartate => beta-Alanine. L-Aspartate <=> beta-Alanine + CO2 (R00489, EC 4.1.1.11, 4.1.1.15). Catalysed by glutamate decarboxylase: 109291312, GAD1 (109301550); sulfinoalanine decarboxylase / aspartate 1-decarboxylase: GADL1 (109291698).
- Malonyl-CoA => Acetyl-CoA. Malonyl-CoA <=> Acetyl-CoA + CO2 (R00233, EC 4.1.1.9). Catalysed by malonyl-CoA decarboxylase: MLYCD (109289453).
- Spermine => Spermidine + 3-Aminopropanal. Spermine + Oxygen + H2O <=> Spermidine + 3-Aminopropanal + Hydrogen peroxide (R09076, EC 1.5.3.16). Catalysed by spermine oxidase: SMOX (109303918).
- 3-Aminopropanal => beta-Alanine. 3-Aminopropanal + NAD+ + H2O <=> beta-Alanine + NADH + H+ (R00904, EC 1.2.1.3). Catalysed by aldehyde dehydrogenase (NAD+): ALDH2 (109290562), ALDH3A2 (109293320); aldehyde dehydrogenase family 9 member A1: ALDH9A1 (109305349); aldehyde dehydrogenase family 7 member A1: ALDH7A1 (109297204).
- 4-Aminobutyraldehyde => 4-Aminobutanoate. 4-Aminobutyraldehyde + NAD+ + H2O <=> 4-Aminobutanoate + NADH + H+ (R02549, EC 1.2.1.3). Catalysed by aldehyde dehydrogenase (NAD+): ALDH2, ALDH3A2; aldehyde dehydrogenase family 9 member A1: ALDH9A1; aldehyde dehydrogenase family 7 member A1: ALDH7A1.
- 1,3-Diaminopropane => 3-Aminopropanal. 1,3-Diaminopropane + Oxygen + H2O <=> 3-Aminopropanal + Ammonia + Hydrogen peroxide (R03139, EC 1.4.3.21). Catalysed by primary-amine oxidase: 109289508, 109289518, 109289529, 109290923.

[Modules complete in this genome]
- Pyrimidine degradation, uracil => beta-alanine, thymine => 3-aminoisobutanoate (M00046)
